# Arginine and proline metabolism - Lactobacillus helveticus CNRZ32
KEGG pathway lhv00330
Organism: Lactobacillus helveticus CNRZ32 (Prokaryotes > Bacteria > Bacilli > Lactobacillus)
Derived from the reference map by orthology, which does not show that the pathway is active here.
Class: Metabolism > Amino acid metabolism

Reactions
  L-Ornithine => Putrescine. L-Ornithine <=> Putrescine + CO2 (R00670, EC 4.1.1.17). Catalysed by ornithine decarboxylase: lhe_0437, lhe_0996.
  Peptide => L-Proline. Peptide + H2O <=> L-Proline + Peptide (R00135, EC 3.4.11.5). Catalysed by proline iminopeptidase: pepI (lhe_0115), pepR (lhe_0461).
